Pathway: Cysteine and methionine metabolism - Shewanella seohaensis
KEGG pathway sseh00270
Organism: Shewanella seohaensis (Prokaryotes > Bacteria > other Gammaproteobacteria > Shewanella)
Genes are placed on KEGG's reference pathway by orthology. The organism may not use every step.
Class: Metabolism > Amino acid metabolism

Cysteine and methionine are sulfur-containing amino acids. Cysteine is synthesized from serine through different pathways in different organism groups. In bacteria and plants, cysteine is converted from serine (via acetylserine) by transfer of hydrogen sulfide. In animals, methionine-derived homocysteine is used as sulfur source and its condensation product with serine (cystathionine) is converted to cysteine. Cysteine is metabolized to pyruvate in multiple routes. Methionine is an essential amino acid, which animals cannot synthesize. In bacteria and plants, methionine is synthesized from aspartate. S-Adenosylmethionine (SAM), synthesized from methionine and ATP, is a methyl group donor in many important transfer reactions including DNA methylation for regulation of gene expression. SAM may also be used to regenerate methionine in the methionine salvage pathway.

## Methionine biosynthesis, aspartate => homoserine => methionine (module M00017, partly present)
(1) L-Aspartate => 4-Phospho-L-aspartate. ATP + L-Aspartate <=> ADP + 4-Phospho-L-aspartate (R00480, EC 2.7.2.4). Catalysed by aspartate kinase: N7V09_17605, lysC (N7V09_20180); bifunctional aspartokinase / homoserine dehydrogenase 1: thrA (N7V09_17515); bifunctional aspartokinase / homoserine dehydrogenase 2: N7V09_05125.
(2) 4-Phospho-L-aspartate => L-Aspartate 4-semialdehyde. L-Aspartate 4-semialdehyde + Orthophosphate + NADP+ <=> 4-Phospho-L-aspartate + NADPH + H+ (R02291, EC 1.2.1.11). Catalysed by aspartate-semialdehyde dehydrogenase: N7V09_15960.
(3) L-Aspartate 4-semialdehyde <=> L-Homoserine. L-Homoserine + NAD+ <=> L-Aspartate 4-semialdehyde + NADH + H+ (R01773, EC 1.1.1.3). Catalysed by bifunctional aspartokinase / homoserine dehydrogenase 1: thrA; bifunctional aspartokinase / homoserine dehydrogenase 2: N7V09_05125. Alternatively: L-Homoserine + NADP+ <=> L-Aspartate 4-semialdehyde + NADPH + H+ (R01775, EC 1.1.1.3). Catalysed by bifunctional aspartokinase / homoserine dehydrogenase 1: thrA; bifunctional aspartokinase / homoserine dehydrogenase 2: N7V09_05125.
(4) L-Homoserine <=> O-Succinyl-L-homoserine. Succinyl-CoA + L-Homoserine <=> CoA + O-Succinyl-L-homoserine (R01777, EC 2.3.1.46). Catalysed by homoserine O-succinyltransferase/O-acetyltransferase: metA (N7V09_09420).
(5) O-Succinyl-L-homoserine => L-Cystathionine. O-Succinyl-L-homoserine + L-Cysteine <=> L-Cystathionine + Succinate (R03260, EC 2.5.1.48). Catalysed by cystathionine gamma-synthase: metB (N7V09_05120).
(6) From the product of step 3: L-Homoserine => O-Phospho-L-homoserine. Reaction R01771. No gene is listed for this step.
(7) O-Phospho-L-homoserine => L-Cystathionine. Reaction R13363. No gene is listed for this step.
(8) L-Cystathionine => L-Homocysteine. Reaction R01286. No gene is listed for this step.
(9) L-Homocysteine => L-Methionine. 5-Methyltetrahydrofolate + L-Homocysteine <=> Tetrahydrofolate + L-Methionine (R00946, EC 2.1.1.13). Catalysed by 5-methyltetrahydrofolate--homocysteine methyltransferase: metH (N7V09_06830). Alternatively: 5-Methyltetrahydropteroyltri-L-glutamate + L-Homocysteine <=> Tetrahydropteroyltri-L-glutamate + L-Methionine (R04405, EC 2.1.1.14). Catalysed by 5-methyltetrahydropteroyltriglutamate--homocysteine methyltransferase: metE (N7V09_05875).

## Further reactions
* L-Methionine => S-Adenosyl-L-methionine. Orthophosphate + Diphosphate + S-Adenosyl-L-methionine <=> ATP + L-Methionine + H2O (R00177, EC 2.5.1.6). Catalysed by S-adenosylmethionine synthetase: metK (N7V09_06460).
* S-Adenosylmethioninamine => 5'-Methylthioadenosine. S-Adenosylmethioninamine + Putrescine <=> 5'-Methylthioadenosine + Spermidine (R01920, EC 2.5.1.16). Catalysed by spermidine synthase: N7V09_19235.
* 5'-Methylthioadenosine => 5-Methylthio-D-ribose. 5'-Methylthioadenosine + H2O <=> Adenine + 5-Methylthio-D-ribose (R01401, EC 3.2.2.9). Catalysed by adenosylhomocysteine nucleosidase: N7V09_08020.
* 5'-Methylthioadenosine => S-Methyl-5-thio-D-ribose 1-phosphate. 5'-Methylthioadenosine + Orthophosphate <=> Adenine + S-Methyl-5-thio-D-ribose 1-phosphate (R01402, EC 2.4.2.28). Catalysed by purine-nucleoside/S-methyl-5'-thioadenosine phosphorylase / adenosine deaminase: pgeF (N7V09_07405).
* 2,3-Diketo-5-methylthiopentyl-1-phosphate => 1,2-Dihydroxy-5-(methylthio)pent-1-en-3-one. 2,3-Diketo-5-methylthiopentyl-1-phosphate + H2O <=> 1,2-Dihydroxy-5-(methylthio)pent-1-en-3-one + Orthophosphate (R07395, EC 3.1.3.77). Catalysed by enolase-phosphatase E1: mtnC (N7V09_02145).
* 4-Methylthio-2-oxobutanoic acid => L-Methionine. 4-Methylthio-2-oxobutanoic acid + L-Glutamate <=> L-Methionine + 2-Oxoglutarate (R07396, EC 2.6.1.57). Catalysed by aromatic-amino-acid transaminase: N7V09_12770.
* S-Adenosyl-L-homocysteine => S-Ribosyl-L-homocysteine. S-Adenosyl-L-homocysteine + H2O <=> S-Ribosyl-L-homocysteine + Adenine (R00194, EC 3.2.2.9). Catalysed by adenosylhomocysteine nucleosidase: N7V09_08020.
* L-Serine <=> O-Acetyl-L-serine. L-Serine + Acetyl-CoA <=> O-Acetyl-L-serine + CoA (R00586, EC 2.3.1.30). Catalysed by serine O-acetyltransferase: cysE (N7V09_11795).
* L-Methionine => Methanethiol. L-Methionine + H2O <=> Methanethiol + Ammonia + 2-Oxobutanoate (R00654, EC 4.4.1.11). Catalysed by methionine-gamma-lyase: megL (N7V09_10095).
* Methanethiol => L-Methionine. O-Acetyl-L-homoserine + Methanethiol <=> L-Methionine + Acetate (R00651, EC 2.5.1.49). Catalysed by O-acetylhomoserine (thiol)-lyase: N7V09_18710.
* L-Homoserine => O-Acetyl-L-homoserine. Acetyl-CoA + L-Homoserine <=> CoA + O-Acetyl-L-homoserine (R01776, EC 2.3.1.31). Catalysed by homoserine O-succinyltransferase/O-acetyltransferase: metA.
* O-Acetyl-L-homoserine => L-Homocysteine. O-Acetyl-L-homoserine + Hydrogen sulfide <=> L-Homocysteine + Acetate (R01287, EC 2.5.1.49). Catalysed by O-acetylhomoserine (thiol)-lyase: N7V09_18710.
* O-Acetyl-L-homoserine => L-Homocysteine. O-Acetyl-L-homoserine + Thiosulfate + Thioredoxin + H+ <=> L-Homocysteine + Sulfite + Thioredoxin disulfide + Acetate (R02026). Catalysed by cystathionine gamma-synthase: metB; O-acetylhomoserine (thiol)-lyase: N7V09_18710.
* O-Acetyl-L-homoserine => L-Cystathionine. O-Acetyl-L-homoserine + L-Cysteine <=> L-Cystathionine + Acetate (R03217, EC 2.5.1.48). Catalysed by cystathionine gamma-synthase: metB.
* O-Succinyl-L-homoserine => 2-Oxobutanoate. O-Succinyl-L-homoserine + H2O <=> 2-Oxobutanoate + Succinate + Ammonia (R00999, EC 2.5.1.48). Catalysed by cystathionine gamma-synthase: metB.
* 2-Oxobutanoate <=> (S)-2-Aminobutanoate. (S)-2-Aminobutanoate + 2-Oxoglutarate <=> 2-Oxobutanoate + L-Glutamate (R10991, EC 2.6.1.42). Catalysed by branched-chain amino acid aminotransferase: N7V09_04100.
* (S)-2-Aminobutanoate => gamma-L-Glutamyl-L-2-aminobutyrate. ATP + L-Glutamate + (S)-2-Aminobutanoate <=> ADP + Orthophosphate + gamma-L-Glutamyl-L-2-aminobutyrate (R10993, EC 6.3.2.2). Catalysed by glutamate---cysteine ligase: gshA (N7V09_07475).
* gamma-L-Glutamyl-L-2-aminobutyrate => Ophthalmate. ATP + gamma-L-Glutamyl-L-2-aminobutyrate + Glycine <=> ADP + Orthophosphate + Ophthalmate (R10994, EC 6.3.2.3). Catalysed by glutathione synthase: gshB (N7V09_06015).
* O-Succinyl-L-homoserine => L-Homocysteine. O-Succinyl-L-homoserine + Hydrogen sulfide <=> L-Homocysteine + Succinate (R01288, EC 2.5.1.48). Catalysed by cystathionine gamma-synthase: metB.
* 3-Sulfino-L-alanine => 3-Sulfinylpyruvate. 3-Sulfino-L-alanine + 2-Oxoglutarate <=> 3-Sulfinylpyruvate + L-Glutamate (R02619, EC 2.6.1.1). Catalysed by aspartate aminotransferase: N7V09_13435.
* Mercaptopyruvate => Pyruvate. Mercaptopyruvate + Thioredoxin <=> Hydrogen sulfide + Pyruvate + Thioredoxin disulfide (R03105, EC 2.8.1.2). Catalysed by thiosulfate/3-mercaptopyruvate sulfurtransferase: N7V09_07755.
* L-Cysteine <=> Mercaptopyruvate. L-Cysteine + 2-Oxoglutarate <=> Mercaptopyruvate + Glutamate (R00896, EC 2.6.1.1). Catalysed by aspartate aminotransferase: N7V09_13435.
* L-Cysteate <=> 3-Sulfopyruvate. L-Cysteate + 2-Oxoglutarate <=> 3-Sulfopyruvate + L-Glutamate (R02433, EC 2.6.1.1). Catalysed by aspartate aminotransferase: N7V09_13435.
* L-Serine => Dehydroalanine. L-Serine <=> Dehydroalanine + H2O (R00590, EC 4.3.1.17). Catalysed by L-serine dehydratase: N7V09_11735.
* O-Phospho-L-serine <=> 3-Phosphonooxypyruvate. O-Phospho-L-serine + 2-Oxoglutarate <=> 3-Phosphonooxypyruvate + L-Glutamate (R04173, EC 2.6.1.52). Catalysed by phosphoserine aminotransferase: serC (N7V09_13440).
* 3-Phosphonooxypyruvate <=> 3-Phospho-D-glycerate. 3-Phospho-D-glycerate + NAD+ <=> 3-Phosphonooxypyruvate + NADH + H+ (R01513, EC 1.1.1.95). Catalysed by D-3-phosphoglycerate dehydrogenase / 2-oxoglutarate reductase: serA (N7V09_06165).
* O-Acetyl-L-serine => S-Sulfo-L-cysteine. O-Acetyl-L-serine + Thiosulfate <=> S-Sulfo-L-cysteine + Acetate (R03132, EC 2.5.1.144). Catalysed by S-sulfo-L-cysteine synthase (O-acetyl-L-serine-dependent): cysM (N7V09_07300).
* L-Methionine S-oxide => L-Methionine. L-Methionine + Thioredoxin disulfide + H2O <=> L-Methionine S-oxide + Thioredoxin (R02025, EC 1.8.4.14). Catalysed by L-methionine (R)-S-oxide reductase: N7V09_14380.
* (2R)-3-Sulfolactate <=> 3-Sulfopyruvate. (2R)-3-Sulfolactate + NAD+ <=> 3-Sulfopyruvate + NADH + H+ (R07136, EC 1.1.1.37). Catalysed by malate dehydrogenase: mdh (N7V09_05650).
